# Vancomycin resistance - Croceibacter atlanticus
KEGG pathway cat01502
Organism: Croceibacter atlanticus (Prokaryotes > Bacteria > Bacteroidota > Croceibacter)
Derived from the reference map by orthology, which does not show that the pathway is active here.
Class: Human Diseases > Drug resistance: antimicrobial

## Genes
CA2559_11948: probable peptidase [K08641; EC 3.4.13.22]
CA2559_07996: D-alanylalanine synthetase [K01921; EC 6.3.2.4]
CA2559_02410: alanine racemase [K01775; EC 5.1.1.1]
CA2559_05480: UDP-N-acetylmuramoylalanyl-D-glutamyl-2,6-diaminopimelate-D-alanyl-D-alanyl ligase [K01929; EC 6.3.2.10]
CA2559_06535: phospho-N-acetylmuramoyl-pentapeptide-transferase [K01000; EC 2.7.8.13]
CA2559_06520: N-acetylglucosaminyl transferase [K02563; EC 2.4.1.227]
